Pyridoxine 5'-phosphate biosynthesis in Capnocytophaga leadbetteri

Class: Cofactor biosynthesis. Proteins placed by automatic annotation (unreviewed entries).

Sub-pathway: pyridoxine 5'-phosphate from D-erythrose 4-phosphate
Step 3 of 5: phosphoserine transaminase (EC 2.6.1.52). Genes: serC (CGC53_09210, A0A250FEN4)
  4-(phosphooxy)-L-threonine + 2-oxoglutarate = (R)-3-hydroxy-2-oxo-4-phosphooxybutanoate + L-glutamate [RHEA:16573]
  O-phospho-L-serine + 2-oxoglutarate = 3-phosphooxypyruvate + L-glutamate [RHEA:14329]
Step 5 of 5: pyridoxine 5'-phosphate synthase (EC 2.6.99.2). Genes: pdxJ (CGC53_05090, A0A250FCM2)
  3-amino-2-oxopropyl phosphate + 1-deoxy-D-xylulose 5-phosphate = pyridoxine 5'-phosphate + phosphate + 2 H2O + H(+) [RHEA:15265]
